Lipid metabolism > glycerolipid biosynthesis
Calamus simplicifolius, MapMan bin assignment (PLAZA 5.0)

Identifier: 5.2
Parent bin: Lipid metabolism
Child terms with annotated genes: Lipid metabolism > glycerolipid biosynthesis > phosphatidate (35); Lipid metabolism > glycerolipid biosynthesis > diacylglycerol (10); Lipid metabolism > glycerolipid biosynthesis > triacylglycerol (10); Lipid metabolism > glycerolipid biosynthesis > phosphatidylethanolamine (32); Lipid metabolism > glycerolipid biosynthesis > phosphatidylcholine (25); Lipid metabolism > glycerolipid biosynthesis > phosphatidylserine (4); Lipid metabolism > glycerolipid biosynthesis > phosphatidylglycerol (16); Lipid metabolism > glycerolipid biosynthesis > cardiolipin (3)

Lipid metabolism > glycerolipid biosynthesis > phosphatidate (35):
CALSI_Maker00036008 CALSI_Maker00034313 CALSI_Maker00027162 CALSI_Maker00050675 CALSI_Maker00038862 CALSI_Maker00009389 CALSI_Maker00036688 CALSI_Maker00046623 CALSI_Maker00009587 CALSI_Maker00043183 CALSI_Maker00008598 CALSI_Maker00048990 CALSI_Maker00039894 CALSI_Maker00043822 CALSI_Maker00040484 CALSI_Maker00010696 CALSI_Maker00001548 CALSI_Maker00027314 CALSI_Maker00018616 CALSI_Maker00042096 CALSI_Maker00045225 CALSI_Maker00040318 CALSI_Maker00044998 CALSI_Maker00002738 CALSI_Maker00018337
CALSI_Maker00024886 CALSI_Maker00050821 CALSI_Maker00045768 CALSI_Maker00040234 CALSI_Maker00000350 CALSI_Maker00026958 CALSI_Maker00009670 CALSI_Maker00042128 CALSI_Maker00033428 CALSI_Maker00027450

Lipid metabolism > glycerolipid biosynthesis > diacylglycerol (10):
CALSI_Maker00001850, CALSI_Maker00001856, CALSI_Maker00005721, CALSI_Maker00008092, CALSI_Maker00022977, CALSI_Maker00028358, CALSI_Maker00047250, CALSI_Maker00048036, CALSI_Maker00048789, CALSI_Maker00048801

Lipid metabolism > glycerolipid biosynthesis > triacylglycerol (10):
CALSI_Maker00000158, CALSI_Maker00016485, CALSI_Maker00011286, CALSI_Maker00014615, CALSI_Maker00007768, CALSI_Maker00033455, CALSI_Maker00034140, CALSI_Maker00020373, CALSI_Maker00036152, CALSI_Maker00034145

Lipid metabolism > glycerolipid biosynthesis > phosphatidylethanolamine (32):
CALSI_Maker00002535 CALSI_Maker00003368 CALSI_Maker00022502 CALSI_Maker00009319 CALSI_Maker00009329 CALSI_Maker00039647 CALSI_Maker00047760 CALSI_Maker00040045 CALSI_Maker00012271 CALSI_Maker00034938 CALSI_Maker00012058 CALSI_Maker00029182 CALSI_Maker00005733 CALSI_Maker00040339 CALSI_Maker00004635 CALSI_Maker00021512 CALSI_Maker00000375 CALSI_Maker00049238 CALSI_Maker00040033 CALSI_Maker00049630 CALSI_Maker00016249 CALSI_Maker00028102 CALSI_Maker00014305 CALSI_Maker00001362 CALSI_Maker00029693
CALSI_Maker00028508 CALSI_Maker00013587 CALSI_Maker00049594 CALSI_Maker00043437 CALSI_Maker00032563 CALSI_Maker00021525 CALSI_Maker00023768

Lipid metabolism > glycerolipid biosynthesis > phosphatidylcholine (25):
CALSI_Maker00000375, CALSI_Maker00000901, CALSI_Maker00003481, CALSI_Maker00003485, CALSI_Maker00006695, CALSI_Maker00009993, CALSI_Maker00010294, CALSI_Maker00014557, CALSI_Maker00017024, CALSI_Maker00019796, CALSI_Maker00019911, CALSI_Maker00020912, CALSI_Maker00027411, CALSI_Maker00027510, CALSI_Maker00031823, CALSI_Maker00031824, CALSI_Maker00031825, CALSI_Maker00033221, CALSI_Maker00033257, CALSI_Maker00034787, CALSI_Maker00038328, CALSI_Maker00043437, CALSI_Maker00045795, CALSI_Maker00048529, CALSI_Maker00049361

Lipid metabolism > glycerolipid biosynthesis > phosphatidylserine (4):
CALSI_Maker00015813, CALSI_Maker00048856, CALSI_Maker00048858, CALSI_Maker00049494

Lipid metabolism > glycerolipid biosynthesis > phosphatidylglycerol (16):
CALSI_Maker00023265, CALSI_Maker00031006, CALSI_Maker00000973, CALSI_Maker00033648, CALSI_Maker00033812, CALSI_Maker00036900, CALSI_Maker00031194, CALSI_Maker00004871, CALSI_Maker00034407, CALSI_Maker00033739, CALSI_Maker00001783, CALSI_Maker00033655, CALSI_Maker00001785, CALSI_Maker00026815, CALSI_Maker00023863, CALSI_Maker00043178

Lipid metabolism > glycerolipid biosynthesis > cardiolipin (3):
CALSI_Maker00004329, CALSI_Maker00004344, CALSI_Maker00006643
